# Pentose phosphate pathway - Mycoplasmoides pneumoniae FH
KEGG pathway mpj00030
Organism: Mycoplasmoides pneumoniae FH (Prokaryotes > Bacteria > Mycoplasmatota > Mycoplasmoides)
Projected from a reference pathway through KEGG orthologs, so not all of it need apply to this organism.
Class: Metabolism > Carbohydrate metabolism

[Pentose phosphate pathway (Pentose phosphate cycle) (module M00004, partly present)]
(1) beta-D-Glucose 6-phosphate => D-Glucono-1,5-lactone 6-phosphate. Reaction R02736 or R10907. No gene is listed for this step.
(2) D-Glucono-1,5-lactone 6-phosphate => 6-Phospho-D-gluconate. Reaction R02035. No gene is listed for this step.
(3) 6-Phospho-D-gluconate => D-Ribulose 5-phosphate. Reaction R01528 or R10221. No gene is listed for this step.
(4) D-Ribulose 5-phosphate <=> D-Xylulose 5-phosphate (R01529, EC 5.1.3.1). Catalysed by ribulose-phosphate 3-epimerase: MPNE_0283.
(5) From the product of step 3: D-Ribulose 5-phosphate <=> D-Ribose 5-phosphate. D-Ribose 5-phosphate <=> D-Ribulose 5-phosphate (R01056, EC 5.3.1.6). Catalysed by ribose 5-phosphate isomerase B: rpiB (MPNE_0696).
(6) D-Ribose 5-phosphate + D-Xylulose 5-phosphate <=> Sedoheptulose 7-phosphate + D-Glyceraldehyde 3-phosphate. Sedoheptulose 7-phosphate + D-Glyceraldehyde 3-phosphate <=> D-Ribose 5-phosphate + D-Xylulose 5-phosphate (R01641, EC 2.2.1.1). Catalysed by transketolase: tkt (MPNE_0093).
(7) Sedoheptulose 7-phosphate + D-Glyceraldehyde 3-phosphate <=> D-Erythrose 4-phosphate + D-Fructose 6-phosphate. Reaction R08575. No gene is listed for this step.
(8) D-Erythrose 4-phosphate + D-Xylulose 5-phosphate <=> D-Fructose 6-phosphate + D-Glyceraldehyde 3-phosphate. D-Fructose 6-phosphate + D-Glyceraldehyde 3-phosphate <=> D-Erythrose 4-phosphate + D-Xylulose 5-phosphate (R01067, EC 2.2.1.1). Catalysed by transketolase: tkt.
(9) D-Fructose 6-phosphate <=> alpha-D-Glucose 6-phosphate. alpha-D-Glucose 6-phosphate <=> D-Fructose 6-phosphate (R13199, EC 5.3.1.9). Catalysed by glucose-6-phosphate isomerase: pgi (MPNE_0282).
(10) alpha-D-Glucose 6-phosphate <=> beta-D-Glucose 6-phosphate (R02739, EC 5.3.1.9). Catalysed by glucose-6-phosphate isomerase: pgi.

[Formaldehyde assimilation, ribulose monophosphate pathway (module M00345, partly present)]
(1) D-Ribulose 5-phosphate + Formaldehyde <=> D-arabino-Hex-3-ulose 6-phosphate. Reaction R05338. No gene is listed for this step.
(2) D-arabino-Hex-3-ulose 6-phosphate <=> D-Fructose 6-phosphate. Reaction R05339. No gene is listed for this step.
(3) D-Fructose 6-phosphate => D-Fructose 1,6-bisphosphate. ATP + D-Fructose 6-phosphate <=> ADP + D-Fructose 1,6-bisphosphate (R00756, EC 2.7.1.11). Catalysed by 6-phosphofructokinase 1: MPNE_0344.
(4) D-Fructose 1,6-bisphosphate <=> D-Glyceraldehyde 3-phosphate. D-Fructose 1,6-bisphosphate <=> Glycerone phosphate + D-Glyceraldehyde 3-phosphate (R01068, EC 4.1.2.13). Catalysed by fructose-bisphosphate aldolase, class II: fba (MPNE_0028).

[Further reactions]
- D-Ribose 5-phosphate <=> 5-Phospho-alpha-D-ribose 1-diphosphate. ATP + D-Ribose 5-phosphate <=> AMP + 5-Phospho-alpha-D-ribose 1-diphosphate (R01049, EC 2.7.6.1). Catalysed by ribose-phosphate pyrophosphokinase: prs (MPNE_0082).
- alpha-D-Glucose 6-phosphate <=> beta-D-Fructose 6-phosphate (R02740, EC 5.3.1.9). Catalysed by glucose-6-phosphate isomerase: pgi.
- 2-Deoxy-D-ribose 5-phosphate <=> D-Glyceraldehyde 3-phosphate. 2-Deoxy-D-ribose 5-phosphate <=> D-Glyceraldehyde 3-phosphate + Acetaldehyde (R01066, EC 4.1.2.4). Catalysed by deoxyribose-phosphate aldolase: deoC (MPNE_0073).

[Modules complete in this genome]
- PRPP biosynthesis, ribose-5P => PRPP (M00005)
